Path2Models BMID000000141783: Methane metabolism
Organism: Vibrio sp. (strain Ex25)
28 reactions and 72 genes.
The model assigns no subsystems; reactions are grouped by the KEGG pathway of their KEGG reaction, so a group may be only a fragment of its pathway. Arrows are two-way because the pipeline did not curate directions.

- D-fructofuranose 1,6-bisphosphate(4-) ⇌ D-glyceraldehyde 3-phosphate + glycerone phosphate in the intracellular. D-fructose-1,6-bisphosphate D-glyceraldehyde-3-phosphate-lyase (glycerone-phosphate-forming) (EC 4.1.2.13), encoded by fbaA or MetaCyc_GJJG_952_MONOMER. KEGG R01068, R01070.
- H(+) + ADP + glycerone phosphate ⇌ ATP + glycerone in the intracellular. ATP:glycerone phosphotransferase (EC 2.7.1.29), encoded by dhaL or dhaK or MetaCyc_GJJG_30_MONOMER. KEGG R01011.
- H(+) + D-fructofuranose 1,6-bisphosphate(4-) + ADP ⇌ ATP + beta-D-fructofuranose 6-phosphate(2-) in the intracellular. ATP:D-fructose-6-phosphate 1-phosphotransferase (EC 2.7.1.11), encoded by pfkA or fbp or glpX or MetaCyc_GJJG_658_MONOMER. KEGG R00756, R04779.
- H2O + D-fructofuranose 1,6-bisphosphate(4-) ⇌ beta-D-fructofuranose 6-phosphate(2-) + phosphate in the intracellular. D-Fructose-1,6-bisphosphate 1-phosphohydrolase (EC 3.1.3.11), encoded by fbp or glpX or pfkA or MetaCyc_GJJG_81_MONOMER or MetaCyc_GJJG_146_MONOMER. KEGG R00762, R04780.
- 2-oxoglutarate + O-phospho-L-serine ⇌ 3-phospho-hydroxypyruvate + L-glutamate in the intracellular. 3-Phosphoserine:2-oxoglutarate aminotransferase (EC 2.6.1.52), encoded by serC or MetaCyc_GJJG_2246_MONOMER. KEGG R04173.
- H(+) + NADH(2-) + 3-phospho-hydroxypyruvate ⇌ 3-phospho-D-glycerate + NAD(+) in the intracellular. 3-Phospho-D-glycerate:NAD+ 2-oxidoreductase (EC 1.1.1.95), encoded by serA or MetaCyc_GJJG_605_MONOMER or MetaCyc_GJJG_958_MONOMER. KEGG R01513.
- 3-phospho-D-glycerate ⇌ 2-phospho-D-glycerate in the intracellular. 2-Phospho-D-glycerate 2,3-phosphomutase (EC 5.4.2.1, 5.4.2.4), encoded by gpmM or cobC or MetaCyc_GJJG_683_MONOMER. KEGG R01518.
- H2O + phosphoenolpyruvate ⇌ 2-phospho-D-glycerate in the intracellular. 2-phospho-D-glycerate hydro-lyase (phosphoenolpyruvate-forming) (EC 4.2.1.11), encoded by eno or MetaCyc_GJJG_986_MONOMER. KEGG R00658.
- H(+) + NADH(2-) + oxaloacetate ⇌ NAD(+) + (S)-malate in the intracellular. (S)-malate:NAD+ oxidoreductase (EC 1.1.1.299, 1.1.1.37, 1.1.1.38), encoded by mdh or MetaCyc_GJJG_68_MONOMER. KEGG R00342.
- H(+) + NADH(2-) + 3-hydroxypyruvate ⇌ D-glycerate + NAD(+) in the intracellular. D-Glycerate:NAD+ 2-oxidoreductase (EC 1.1.1.26, 1.1.1.29, 1.1.1.79, 1.1.1.81), encoded by VEA_RS04110. KEGG R01388.
- formate + NAD(+) ⇌ NADH(2-) + CO(2) in the intracellular. Formate:NAD+ oxidoreductase (EC 1.2.1.2), encoded by fdhF or VEA_RS09745 or fdh3B or VEA_RS09755 or MetaCyc_GJJG_3160_MONOMER or MetaCyc_GJJG_4473_MONOMER or MetaCyc_GJJG_1988_MONOMER or MetaCyc_GJJG_1989_MONOMER or MetaCyc_GJJG_1990_MONOMER or MetaCyc_GJJG_1996_MONOMER. KEGG R00519.
- H(+) + oxaloacetate + phosphate ⇌ CO(2) + H2O + phosphoenolpyruvate in the intracellular. phosphate:oxaloacetate carboxy-lyase (adding phosphate;phosphoenolpyruvate-forming) (EC 4.1.1.31), encoded by ppc or pckA. KEGG R00345.
- H(+) + CO(2) + reduced ferredoxin + acetyl-CoA(4-) ⇌ CoA + oxidized ferredoxin + pyruvate in the intracellular. pyruvate:ferredoxin 2-oxidoreductase (CoA-acetylating) (EC 1.2.7.-, 1.2.7.1), encoded by VEA_RS20770 or VEA_RS22855 or VEA_RS22860 or pdhA or VEA_RS03705 or aceE or aceF or lpdA or pflB. KEGG R01196.
- H2O + pyruvate + ATP ⇌ 2 H(+) + AMP + phosphoenolpyruvate + phosphate in the intracellular. ATP:pyruvate,water phosphotransferase (EC 2.7.9.2), encoded by ppsA or pykF or pyk or MetaCyc_GJJG_3715_MONOMER. KEGG R00199.
- formate + NADP(+) ⇌ CO(2) + NADPH in the intracellular. formate:NADP+ oxidoreductase (EC 1.2.1.2, 1.2.1.43), encoded by fdhF or VEA_RS09745 or fdh3B or VEA_RS09755. KEGG R00134.
- H(+) + NADH(2-) + S-formylglutathionate(1-) ⇌ S-(hydroxymethyl)glutathione(1-) + NAD(+) in the intracellular. S-(hydroxymethyl)glutathione dehydrogenase (EC 1.-.-.-, 1.1.1.284), encoded by VEA_RS19645. KEGG R06983.
- formaldehyde + glutathione ⇌ S-(hydroxymethyl)glutathione(1-) in the intracellular. S-(hydroxymethyl)glutathione synthase (EC 4.4.1.22), no gene assigned. KEGG R06982.
- H(+) + NADH(2-) + formaldehyde ⇌ methanol + NAD(+) in the intracellular. methanol:NAD+ oxidoreductase (EC 1.1.1.244), encoded by katG or katE2. KEGG R00605.
- hydrogen peroxide + formaldehyde ⇌ methanol + dioxygen in the intracellular. Methanol:oxygen oxidereductase (EC 1.1.3.13), encoded by katG or katE2. KEGG R00608.
- 2 H(+) + 2 ferrocytochrome c + formaldehyde ⇌ methanol + 2 ferricytochrome c in the intracellular. methanol:ferricytochrome-c oxidoreductase (EC 1.1.2.7), encoded by katG or katE2. KEGG R01146.
- H2O + O-phospho-L-serine ⇌ L-serine + phosphate in the intracellular. O-phospho-L-serine phosphohydrolase (EC 3.1.3.2, 3.1.3.26, 3.1.3.3, 3.1.3.8), encoded by serB or MetaCyc_GJJG_3733_MONOMER or MetaCyc_GJJG_3981_MONOMER or MetaCyc_GJJG_1125_MONOMER. KEGG R00582.
- L-serine + glyoxylate ⇌ glycine + 3-hydroxypyruvate in the intracellular. L-Serine:glyoxylate aminotransferase (EC 2.6.1.45), encoded by VEA_RS03935 or VEA_RS16195 or glyA. KEGG R00588.
- (6R)-5,10-methylenetetrahydrofolate + H2O + glycine ⇌ L-serine + (6S)-5,6,7,8-tetrahydrofolate in the intracellular. 5,10-Methylenetetrahydrofolate:glycine hydroxymethyltransferase (EC 2.1.2.1), encoded by VEA_RS16195 or glyA or gcvT or MetaCyc_GJJG_3299_MONOMER or MetaCyc_GJJG_2754_MONOMER. KEGG R00945.
- H2O + glycine + 5,10-methylenetetrahydromethanopterin(3-) ⇌ L-serine + 5,6,7,8-tetrahydromethanopterin(3-) in the intracellular. 5,10-methylenetetrahydromethanopterin:glycine hydroxymethyltransferase (EC 2.1.2.-, 2.1.2.1), encoded by VEA_RS16195 or glyA. KEGG R09099.
- CoA + acetyl phosphate(2-) ⇌ acetyl-CoA(4-) + phosphate in the intracellular. acetyl-CoA:phosphate acetyltransferase (EC 2.3.1.8), encoded by pta or MetaCyc_GJJG_1460_MONOMER. KEGG R00230.
- diphosphate(3-) + AMP + acetyl-CoA(4-) ⇌ CoA + acetate + ATP in the intracellular. Acetate:CoA ligase (AMP-forming) (EC 6.2.1.1), encoded by acs or MetaCyc_GJJG_635_MONOMER. KEGG R00235.
- acetyl phosphate(2-) + ADP ⇌ acetate + ATP in the intracellular. ATP:acetate phosphotransferase (EC 2.7.2.1, 2.7.2.15), encoded by VEA_RS22585 or VEA_RS07155 or MetaCyc_GJJG_4602_MONOMER or MetaCyc_GJJG_1461_MONOMER. KEGG R00315.
- H2O + S-formylglutathionate(1-) ⇌ H(+) + formate + glutathione in the intracellular. S-Formylglutathione hydrolase (EC 3.1.2.12), encoded by fghA or MetaCyc_GJJG_4005_MONOMER. KEGG R00527.

Genes: fbaA, MetaCyc_GJJG_952_MONOMER, eno, MetaCyc_GJJG_986_MONOMER, gpmM, cobC, MetaCyc_GJJG_683_MONOMER, pfkA, fbp, glpX, MetaCyc_GJJG_658_MONOMER, MetaCyc_GJJG_81_MONOMER, MetaCyc_GJJG_146_MONOMER, acs, MetaCyc_GJJG_635_MONOMER, mdh, MetaCyc_GJJG_68_MONOMER, VEA_RS03935, VEA_RS16195, glyA, serA, MetaCyc_GJJG_605_MONOMER, MetaCyc_GJJG_958_MONOMER, VEA_RS04110, serC, MetaCyc_GJJG_2246_MONOMER, serB, MetaCyc_GJJG_3733_MONOMER, MetaCyc_GJJG_3981_MONOMER, MetaCyc_GJJG_1125_MONOMER, gcvT, MetaCyc_GJJG_3299_MONOMER, MetaCyc_GJJG_2754_MONOMER, pta, MetaCyc_GJJG_1460_MONOMER, VEA_RS22585, VEA_RS07155, MetaCyc_GJJG_4602_MONOMER, MetaCyc_GJJG_1461_MONOMER, dhaL, dhaK, MetaCyc_GJJG_30_MONOMER, ppc, pckA, ppsA, pykF, pyk, MetaCyc_GJJG_3715_MONOMER, fdhF, VEA_RS09745, fdh3B, VEA_RS09755, MetaCyc_GJJG_3160_MONOMER, MetaCyc_GJJG_4473_MONOMER, MetaCyc_GJJG_1988_MONOMER, MetaCyc_GJJG_1989_MONOMER, MetaCyc_GJJG_1990_MONOMER, MetaCyc_GJJG_1996_MONOMER, fghA, MetaCyc_GJJG_4005_MONOMER, VEA_RS19645, katG, katE2, VEA_RS20770, VEA_RS22855, VEA_RS22860, pdhA, VEA_RS03705, aceE, aceF, lpdA, pflB